Organism: Punica granatum
Source: MapMan bin assignment (PLAZA 5.0)

Genes assigned to this bin (1):
- PGR004G0865

MapMan bin: Vesicle trafficking > Golgi-ER retrograde trafficking > protein cargo receptor activities > cargo receptor (ERV-B)
Identifier: 22.2.2.2
Parent bin: Vesicle trafficking > Golgi-ER retrograde trafficking > protein cargo receptor activities
